Urate degradation in Palleronia pelagia

Class: Purine metabolism. Proteins placed by automatic annotation (unreviewed entries).

Other members. Genes: SAMN04488011_102487 (A0A1H8DUY8)
